MapMan bin: Amino acid metabolism > biosynthesis > aspartate family > aspartate-derived amino acids > lysine > LL-diaminopimelate aminotransferase
Species: Avicennia marina
Database: MapMan bin assignment (PLAZA 5.0)
Identifier: 4.1.2.2.3.3
Parent bin: Amino acid metabolism > biosynthesis > aspartate family > aspartate-derived amino acids > lysine

Genes assigned to this bin (1):
- MSTRG.20242
